LPS core biosynthesis in Paralcaligenes ureilyticus

Class: Bacterial outer membrane biogenesis. Proteins placed by automatic annotation (unreviewed entries).

Member: lipid IVA 3-deoxy-D-manno-octulosonic acid transferase (EC 2.4.99.12). Genes: EDC26_10685 (A0A4R3M2F2)
  lipid IVA (E. coli) + CMP-3-deoxy-beta-D-manno-octulosonate = alpha-Kdo-(2->6)-lipid IVA (E. coli) + CMP + H(+) [RHEA:28066]
Member: 3-deoxy-D-manno-octulosonic acid kinase (EC 2.7.1.166). Genes: kdkA (EDC26_111105, A0A4V2UXU8)
  an alpha-Kdo-(2->6)-lipid IVA + ATP = a 4-O-phospho-alpha-Kdo-(2->6)-lipid IVA + ADP + H(+) [RHEA:74271]
